# Caproicibacterium argilliputei ZCY20-5

Carbohydrate-active enzymes of this genome, by CAZy family (locus or protein name [GenBank protein]).
Taxonomy ID: 3030016
Lineage: cellular organisms; Bacteria; Bacillati; Bacillota; Clostridia; Eubacteriales; Oscillospiraceae; Caproicibacterium
Glycoside Hydrolases (GH) in 82 proteins; GlycosylTransferases (GT) in 21 proteins; Carbohydrate Esterases (CE) in 4 proteins; Carbohydrate-Binding Modules (CBM) in 12 proteins

GH1
  PXC00_00950 [WOC32466.1]
  PXC00_01920 [WOC32653.1]
  PXC00_02255 [WOC32718.1]
  PXC00_02090 [WOC32686.1]
GH2
  PXC00_04425 (UidA) [WOC33130.1]
  PXC00_01970 [WOC32662.1]
  PXC00_09760 [WOC31495.1]
GH3
  PXC00_01850 [WOC32640.1]
  PXC00_02640 [WOC32791.1]
  PXC00_10370 [WOC31612.1]
  PXC00_01080 [WOC32490.1]
  PXC00_01100 [WOC32494.1]
  PXC00_01365 (NagZ) [WOC32546.1]
GH4
  PXC00_00945 [WOC32465.1]
GH5
  PXC00_11010 (fragment) [WOC33673.1]
GH8
  PXC00_10470 [WOC31631.1]
GH10
  PXC00_04595 [WOC33159.1]
GH13
  PXC00_05690 [WOC33360.1]
  PXC00_01130 [WOC32500.1]
  PXC00_01125 (GtfA) [WOC32499.1]
  PXC00_00295 [WOC32340.1]
GH18
  PXC00_01055 [WOC32486.1]
  PXC00_01050 [WOC32485.1]
GH20
  PXC00_01045 [WOC32484.1]
  PXC00_02580 [WOC32779.1]
GH23
  PXC00_08365 [WOC31238.1]
  PXC00_08420 [WOC31249.1]
  PXC00_03130 [WOC32884.1]
  PXC00_00380 [WOC32356.1]
GH25
  PXC00_09335 [WOC31420.1]
  PXC00_02835 [WOC32828.1]
  PXC00_11275 [WOC31773.1]
  PXC00_04115 [WOC33073.1]
  PXC00_06405 [WOC33494.1]
GH25+CBM50
  PXC00_11960 [WOC31896.1]
GH27
  PXC00_11400 [WOC31789.1]
GH28
  PXC00_02905 [WOC32841.1]
GH29
  PXC00_01070 [WOC33704.1]
  PXC00_02985 [WOC32856.1]
  PXC00_04285 [WOC33105.1]
GH30
  PXC00_11015 [WOC31725.1]
GH31
  PXC00_02085 (YicI) [WOC32685.1]
  PXC00_10420 [WOC31622.1]
GH32
  PXC00_01085 [WOC32491.1]
GH33
  PXC00_01035 [WOC32482.1]
GH35
  PXC00_01040 [WOC32483.1]
  PXC00_00785 [WOC32436.1]
  PXC00_10510 [WOC31639.1]
GH36
  PXC00_01945 [WOC32658.1]
GH38
  PXC00_01075 [WOC32489.1]
GH39
  PXC00_04820 [WOC33202.1]
  PXC00_10400 [WOC31618.1]
GH42
  PXC00_01210 [WOC32516.1]
  PXC00_11005 [WOC31724.1]
GH43
  PXC00_04290 [WOC33106.1]
  PXC00_11415 [WOC31792.1]
  PXC00_02670 [WOC32796.1]
  PXC00_11200 [WOC31759.1]
GH43+CBM91
  PXC00_11195 [WOC31758.1]
  PXC00_10465 [WOC31630.1]
  PXC00_02900 [WOC32840.1]
GH51
  PXC00_12660 [WOC32028.1]
  PXC00_09125 [WOC31381.1]
  PXC00_11420 [WOC31793.1]
GH53
  PXC00_11150 [WOC33675.1]
GH77
  PXC00_03770 (MalQ) [WOC33005.1]
GH88
  PXC00_04440 [WOC33133.1]
GH94
  PXC00_04330 [WOC33113.1]
GH95
  PXC00_06020 [WOC33420.1]
GH106
  PXC00_04430 [WOC33131.1]
GH115
  PXC00_03785 [WOC33008.1]
GH120
  PXC00_03420 [WOC32940.1]
GH121
  PXC00_02675 [WOC32797.1]
GH127
  PXC00_02700 [WOC32802.1]
GH130
  PXC00_02325 [WOC32732.1]
  PXC00_01030 [WOC32481.1]
GH146
  PXC00_11620 [WOC31829.1]
GH154
  PXC00_04435 [WOC33132.1]
GHnc
  PXC00_06980 [WOC33605.1]
GT2
  PXC00_12350 [WOC31968.1]
  PXC00_12730 [WOC32042.1]
  PXC00_06680 [WOC33547.1]
  PXC00_10255 [WOC31590.1]
GT4
  PXC00_06685 [WOC33548.1]
  PXC00_09370 [WOC31427.1]
  PXC00_09410 [WOC31435.1]
  PXC00_07020 [WOC33613.1]
  PXC00_03600 [WOC32976.1]
  PXC00_06675 [WOC33546.1]
GT5
  PXC00_12570 (GlgA) [WOC32010.1]
GT8
  PXC00_01550 [WOC32581.1]
GT28
  PXC00_12720 [WOC32040.1]
  PXC00_09820 (MurG) [WOC31507.1]
GT35
  PXC00_00290 [WOC32339.1]
  PXC00_03775 [WOC33006.1]
GT51
  PXC00_08875 [WOC31337.1]
GT119
  PXC00_05320 [WOC33290.1]
  PXC00_09825 [WOC31508.1]
  PXC00_02510 [WOC32765.1]
GTnc
  PXC00_07520 [WOC31084.1]
CE2
  PXC00_06505 [WOC33512.1]
CE4
  PXC00_09585 [WOC31470.1]
  PXC00_03710 [WOC33625.1]
CE9
  PXC00_13495 (NagA) [WOC32184.1]
CBM13
  PXC00_08405 [WOC31246.1]
CBM22+GH10+CBM9+CBM9
  PXC00_04805 [WOC33199.1]
CBM48+GH13
  PXC00_02145 (GlgB) [WOC32696.1]
  PXC00_12585 (GlgB) [WOC32013.1]
CBM50
  PXC00_05540 [WOC33332.1]
  PXC00_06350 [WOC33484.1]
CBM91
  PXC00_11205 [WOC31760.1]